Organism: Nocardia uniformis. Proteins placed by automatic annotation (unreviewed entries).

Sub-pathway: spermidine from putrescine
Step 1 of 1: spermidine synthase (EC 2.5.1.16). Genes: speD (HLB23_14595, A0A849C878)
  S-adenosyl 3-(methylsulfanyl)propylamine + putrescine = S-methyl-5'-thioadenosine + spermidine + H(+) [RHEA:12721]

Pathway: spermidine biosynthesis (amine and polyamine biosynthesis) in Nocardia uniformis.
